Proteasome - Methanonatronarchaeum sp. AMET-Sl
KEGG pathway meae03050
Organism: Methanonatronarchaeum sp. AMET-Sl (Prokaryotes > Archaea > Methanobacteriota > Methanonatronarchaeum)
Genes are placed on KEGG's reference pathway by orthology. The organism may not use every step.
Class: Genetic Information Processing > Folding, sorting and degradation

Genes
- QEN48_07090: proteasome-activating nucleotidase [K03420]
- psmA (QEN48_05230): archaeal proteasome endopeptidase complex subunit alpha [K03432; EC 3.4.25.1]
- psmB (QEN48_04810): archaeal proteasome endopeptidase complex subunit beta [K03433; EC 3.4.25.1]
